One subsystem of AGORA2 Neisseria meningitidis ATCC 13091, a genome-scale metabolic model of Neisseria meningitidis ATCC 13091, version 2.01: 6 reactions and 6 genes.
Reactions are grouped by the subsystem they have in other AGORA2 strains.

1. (5-Glutamyl)-peptide:amino-acid 5-glutamyltransferase, EC 2.3.2.2
   L-3-Cyanoalanine + L-glutamate + H+ <-> gamma-Glutamyl-beta-cyanoalanine + H2O  (cytoplasm)
   Genes: HMPREF0602_RS109085

2. (5-Glutamyl)-peptide:amino-acid 5-glutamyltransferase, EC 2.3.2.2
   L-3-Cyanoalanine + L-glutamate + 2 H+ -> gamma-Glutamyl-3-aminopropiononitrile + CO2 + H2O  (cytoplasm)
   Genes: HMPREF0602_RS109085

3. Alanyl Aminopeptidase (Cys-Gly), EC 3.4.11.1, 3.4.11.2, 3.4.11.23, 3.4.13.-, 3.4.13.18
   L-cysteinylglycine + H2O -> L-cysteine + Glycine  (cytoplasm)
   Genes: HMPREF0602_RS105295 or HMPREF0602_RS111270 or HMPREF0602_RS110620

4. Glutathione Synthetase, EC 6.3.2.3
   ATP + gamma-L-Glutamyl-L-cysteine + Glycine -> ADP + Reduced glutathione + H+ + phosphate  (cytoplasm)
   Genes: HMPREF0602_RS111220

5. Glutathione Peroxidase, EC 1.11.1.9
   2 Reduced glutathione + Hydrogen peroxide -> Oxidized glutathione + 2 H2O  (cytoplasm)
   Genes: HMPREF0602_RS111555

6. Gamma-glutamyltransferase, EC 2.3.2.2
   L-cysteinylglycine + L-glutamate -> Reduced glutathione + H2O  (cytoplasm)
   Genes: HMPREF0602_RS109085

Genes: HMPREF0602_RS109085, HMPREF0602_RS105295, HMPREF0602_RS111270, HMPREF0602_RS110620, HMPREF0602_RS111555, HMPREF0602_RS111220

Subsystem: Glutathione metabolism